Organism: Callithrix jacchus

Receptors in cell-cell communication lists:
ACVR2A: listed by ConnectomeDB2025; inferred from the human pair; PMID 28465413
ACVR2B: listed by ConnectomeDB2025; inferred from the human pair; PMID 28465413
BMPR1A: listed by ConnectomeDB2025; inferred from the human pair; PMID 28465413
BMPR2: listed by ConnectomeDB2025; inferred from the human pair; PMID 28465413
TGFBR1: listed by ConnectomeDB2025; inferred from the human pair; PMID 28465413
TGFBR2: listed by ConnectomeDB2025; inferred from the human pair; PMID 28465413

Ligand: BMP8A